EMBL GEMs Prochlorococcus marinus str MIT 9313 MIT9313: genome-scale metabolic model of Prochlorococcus marinus str MIT 9313 MIT9313
Built automatically with CarveMe from the RefSeq genome (Machado et al. 2018, PMID 30192979).

The model has 1080 reactions, 859 metabolites and 462 genes. Metabolites by compartment: cytosol 629, periplasm 136, extracellular space 94.
The model file names no subsystems; reactions are grouped by the subsystem or pathway that their identifiers have in BiGG, VMH, KEGG or MetaCyc, so a group may be only a fragment of its pathway.

Subsystems (reactions, genes):
- Cell Envelope Biosynthesis: 98, 29
- Exchange and demand reactions: 97, 0
- Cofactor and Prosthetic Group Biosynthesis: 95, 79
- Transport, Inner Membrane: 92, 24
- Glycerophospholipid metabolism: 81, 7
- Nucleotide Salvage Pathway: 52, 27
- Alternate Carbon Metabolism: 46, 28
- Transport, Outer Membrane Porin: 45, 2
- Transport: 34, 10
- Arginine and proline metabolism: 28, 25
- Murein Recycling: 24, 10
- Purine and Pyrimidine Biosynthesis: 23, 22
- Glycolysis / Gluconeogenesis: 22, 25
- Transport, extracellular: 21, 5
- Tyrosine, Tryptophan, and Phenylalanine Metabolism: 18, 23
- Inorganic Ion Transport and Metabolism: 18, 19
- Valine, leucine, and isoleucine metabolism: 17, 8
- Methionine Metabolism: 14, 8
- Pentose phosphate pathway: 13, 10
- Murein Biosynthesis: 12, 4
- Threonine and Lysine Metabolism: 12, 9
- Lipopolysaccharide Biosynthesis / Recycling: 12, 8
- Oxidative Phosphorylation: 11, 10
- Cysteine Metabolism: 10, 14
- Histidine metabolism: 10, 11
- Folate Metabolism: 10, 10
- Pyruvate metabolism: 8, 6
- Glycine and Serine Metabolism: 8, 5
- Transport, Outer Membrane: 7, 2
- Membrane Lipid Metabolism: 7, 8
- Citric Acid Cycle: 7, 5
- Nitrogen metabolism: 7, 4
- Reactions with no subsystem: 7, 8
- Glutamate metabolism: 6, 6
- Amino acids and related molecules: 6, 3
- Methylglyoxal Metabolism: 5, 3
- Aromatic Compound degradation: 5, 0
- Glyoxylate and dicarboxylate metabolism: 4, 6
- Riboflavin metabolism: 3, 3
- Amino Acid Metabolism: 3, 3
- Alanine and Aspartate Metabolism: 3, 4
- Purine metabolism: 3, 1
- Pyrimidine metabolism: 3, 2
- Terpenoid backbone biosynthesis: 3, 2
- Fatty Acid Metabolism: 3, 0
- Energy Metabolism: 3, 1
- Galactose metabolism: 3, 0
- Anaplerotic Reactions: 3, 3
- Nucleotides: 2, 1
- Nucleotide Metabolism: 2, 2
- Other Amino Acid Metabolism: 2, 1
- Glycerolipid metabolism: 2, 1
- Folate biosynthesis: 2, 2
- Polyprenyl Metabolism: 2, 1
- Fructose and mannose metabolism: 2, 2
- Glycine, serine and threonine metabolism: 2, 1
- Carbohydrates and related molecules: 2, 1
- Glutathione metabolism: 2, 2
- Central Metabolism: 2, 2
- Photosynthesis: 2, 2
- Vitamins and Cofactor Biosynthesis: 2, 2
- Membrane bioenergetics: 2, 1
- Biomass and maintenance functions: 2, 3
- Gluconeogenesis: 2, 2
- Respiration: 2, 2
- Thiamine metabolism: 1, 1
- IMP Biosynthesis: 1, 2
- Stickland Reaction: 1, 0
- ARG transport: 1, 0
- Fatty acid activation: 1, 1
- One carbon pool by folate: 1, 0
- Membrane Metabolism: 1, 0
- Butanoate metabolism: 1, 0
- Glycine, serine, alanine, and threonine metabolism: 1, 1
- Anaplerotic Pathway: 1, 0
- Starch and sucrose metabolism: 1, 1
- NAD Metabolism: 1, 1
- TCA cycle: 1, 1
- Calvin cycle/Pentose phosphate pathway: 1, 0
- Alternate Carbon source: 1, 0
- Carbon fixation: 1, 2
- Pentose and glucuronate interconversions: 1, 0
- Glycogen and sucrose metabolism: 1, 1
- Oxidoreduction of electron transfer metabolites: 1, 0
- Sulfur Cysteine and methionine metabolism: 1, 1
- Cofactor and Prosthetic Group Metabolism: 1, 1
- Tryptophan metabolism: 1, 2
- Aminosugar metabolism: 1, 1
- UREA CYCLE: 1, 0

Biomass reaction Biomass reaction: 0.000215957 10-Formyltetrahydrofolate + 0.497466 L-Alanine + 0.000215957 S-Adenosyl-L-methionine + 0.286451 L-Arginine + 0.233442 L-Asparagine + 0.233442 L-Aspartate + 52.4155 ATP + 0.00504062 Calcium + 0.00504062 Chloride + 0.000557809 Coenzyme A + 9.68419e-05 Co2+ + 0.129292 CTP + 0.000686609 Cu2+ + 0.0886878 L-Cysteine + 0.0253397 DATP + 0.0261638 DCTP + 0.0261638 DGTP + 0.0253397 DTTP + 0.000215957 Flavin adenine dinucleotide oxidized + 0.00650293 Fe2+ + 0.00756142 Fe3+ + 0.254849 L-Glutamine + 0.254849 L-Glutamate + 0.59329 Glycine + 0.208303 GTP + 47.0666 H2O + 0.0917461 L-Histidine + 0.281354 L-Isoleucine + 0.189029 Potassium + 0.436303 L-Leucine + 0.332324 L-Lysine + 0.148832 L-Methionine + 0.00840103 Magnesium + 0.000215957 5,10-Methylenetetrahydrofolate + 0.000669178 Mn2+ + 9.68419e-05 Menaquinol 8 + 0.00177318 Nicotinamide adenine dinucleotide + 0.000432883 Nicotinamide adenine dinucleotide phosphate + 0.179414 L-Phenylalanine + 0.214074 L-Proline + 0.000215957 Pyridoxal 5'-phosphate + 0.000215957 Riboflavin + 0.208977 L-Serine + 0.004201 Sulfate + 0.000215957 5,6,7,8-Tetrahydrofolate + 0.000215957 Thiamine diphosphate + 0.245675 L-Threonine + 0.0550478 L-Tryptophan + 0.133541 L-Tyrosine + 0.0968419 Undecaprenyl-diphospho-N-acetylmuramoyl-(N-acetylglucosamine)-L-ala-D-glu-meso-2,6-diaminopimeloyl-D-ala-D-ala + 0.139553 UTP + 0.409798 L-Valine + 0.000330231 Zinc => 52.2462 ADP + 52.2462 H+ + 52.242 Phosphate + 0.749462 Diphosphate